Lipopolysaccharide biosynthesis in Craterilacuibacter sinensis

Class: Bacterial outer membrane biogenesis. Proteins placed by automatic annotation (unreviewed entries).

Member: 3-deoxy-8-phosphooctulonate synthase (EC 2.5.1.55). Genes: kdsA (GQF02_00825, A0A845BM59)
  D-arabinose 5-phosphate + phosphoenolpyruvate + H2O = 3-deoxy-alpha-D-manno-2-octulosonate-8-phosphate + phosphate [RHEA:14053]
